Organism: Cucumis sativus
Source: MapMan bin assignment (MapMan store resource 536)

Genes assigned to this bin (5):
csav3_2g032960, csav3_3g036740, csav3_6g014660, csav3_6g040370, csav3_6g040380

MapMan bin: Cell wall organisation > hemicellulose > heteromannan > biosynthesis > mannan synthase activities > mannan synthase (CSLA)
Identifier: 21.2.3.1.1.1
Parent bin: Cell wall organisation > hemicellulose > heteromannan > biosynthesis > mannan synthase activities
